One subsystem of 1307414.3 (emmamglass/ProbioticsAndWomensHealth), a genome-scale metabolic model of Vibrio injensis: 10 reactions and 20 genes.
The model file names no subsystems; reactions are grouped by the subsystem or pathway that their identifiers have in BiGG, VMH, KEGG or MetaCyc, so a group may be only a fragment of its pathway.
The model names genes by KEGG entries, such as vch:VC2624. These are probably homologs, not this organism's own genes.

- H2O + 2-Phosphoglycolate => Phosphate + Glycolate in the cytosol. Phosphoglycolate Phosphatase, Glyoxysomal (EC 3.1.3.18), encoded by vch:VC2624 or bme:BMEII0327.
- NAD + Glycolate <=> Glyoxalate + NADH + H+ in the cytosol. Glycolate dehydrogenase (NAD) (EC 1.1.1.26, 1.1.1.29, 1.1.99.14), encoded by vfl:AL536_07715.
- 4-Hydroxy-2-oxoglutarate <=> Pyruvate + Glyoxalate in the cytosol. 2-Keto-4-Hydroxyglutaric Aldolase (EC 4.1.3.16, 4.1.3.42), encoded by vow:A9237_23370 or vfu:vfu_A00536.
- D-threo-Isocitric acid <=> Succinate + Glyoxalate in the cytosol. ICL (EC 4.1.3.1), encoded by vfl:AL536_17210.
- O2 + Glycolate => H2O2 + Glyoxalate in the cytosol. (S)-2-Hydroxy-Acid Oxidase (EC 1.1.3.15), encoded by nfn:NFRAN_1443 or ftc:DA46_2022.
- (R)-3-Hydroxybutanoyl-CoA + NADP <=> NADPH + H+ + Acetoacetyl-CoA in the cytosol. (R)-3-Hydroxybutanoyl-CoA:NADP+ oxidoreductase (EC 1.1.1.36), encoded by vvm:VVMO6_04115.
- H2O + 10-Formyltetrahydrofolate <=> Formate + H+ + Tetrahydrofolate in the cytosol. Formyltetrahydrofolate Hydrolase (EC 3.5.1.10), encoded by vtu:IX91_10295.
- NAD + Formate => NADH + CO2 in the cytosol. Nad+ Oxidoreductase (EC 1.17.1.9, 1.2.1.2), encoded by vcy:IX92_07490 or tbh:Tbon_13510 or vch:VC1512 or vmi:AL543_16835.
- Glycine + NAD + Tetrahydrofolate <=> NADH + CO2 + NH3 + 5-10-Methylenetetrahydrofolate in the cytosol. Aminomethyltransferase (EC 1.4.4.2, 1.8.1.4, 2.1.2.10), encoded by vfu:vfu_B01361 or vfl:AL536_01845 or van:VAA_00742 or mym:A176_000558 or vcx:VAA049_1648.
- Hydroxypyruvate <=> Tartronate semialdehyde in the cytosol. Hydroxypyruvate Aldose-Ketose-Isomerase (EC 5.3.1.22), encoded by dey:HYN24_11995.

Subsystem: Glyoxylate and dicarboxylate metabolism